# Cationic antimicrobial peptide (CAMP) resistance - Streptococcus periodonticum
KEGG pathway spei01503
Organism: Streptococcus periodonticum (Prokaryotes > Bacteria > Bacilli > Streptococcus)
Derived from the reference map by orthology, which does not show that the pathway is active here.
Class: Human Diseases > Drug resistance: antimicrobial

Interactions and regulation (reference wiring, genes placed by orthology):
dltD binds dltB.
dltC binds D-Alanine.

Genes:
EHW89_09350: PDZ domain-containing protein [K04771; EC 3.4.21.107]
EHW89_02540: peptidylprolyl isomerase [K03767; EC 5.2.1.8]
dltA (EHW89_09105): D-alanine--poly(phosphoribitol) ligase subunit 1 [K03367; EC 6.1.1.13]
dltB (EHW89_09100): D-alanyl-lipoteichoic acid biosynthesis protein DltB [K03739]
dltC (EHW89_09095): D-alanine--poly(phosphoribitol) ligase subunit DltC [K14188; EC 6.1.1.13]
dltD (EHW89_09090): D-alanyl-lipoteichoic acid biosynthesis protein DltD [K03740]
